Pathway: Tryptophan metabolism - Streptococcus salivarius CCHSS3
KEGG pathway ssr00380
Organism: Streptococcus salivarius CCHSS3 (Prokaryotes > Bacteria > Bacilli > Streptococcus)
Projected from a reference pathway through KEGG orthologs, so not all of it need apply to this organism.
Class: Metabolism > Amino acid metabolism

Reactions:
  (Indol-3-yl)acetamide => Indole-3-acetate. (Indol-3-yl)acetamide + H2O <=> Indole-3-acetate + Ammonia (R03096, EC 3.5.1.4). Catalysed by amidase: nylA (SALIVB_1013).
  2-Oxoadipate => Glutaryl-CoA. 2-Oxoadipate + CoA + NAD+ <=> Glutaryl-CoA + CO2 + NADH + H+ (R01933, EC 1.2.1.-). Catalysed by dihydrolipoyl dehydrogenase: adhD (SALIVB_1061).

Compounds on the reference map, across all species:
Acetyl-CoA; L-Tryptophan; Anthranilate; 2-Oxoadipate; L-Kynurenine; Indolepyruvate; Acetoacetyl-CoA; Tryptamine; Indole; Glutaryl-CoA; 3-Hydroxyanthranilate; Indole-3-acetaldehyde; 5-Hydroxy-L-tryptophan; Serotonin; Crotonoyl-CoA; Indole-3-acetate; Indole-3-ethanol; N-Acetylserotonin; 7,8-Dihydroxykynurenate; (S)-3-Hydroxybutanoyl-CoA; 7,8-Dihydro-7,8-dihydroxykynurenate; 4-(2-Aminophenyl)-2,4-dioxobutanoate; Melatonin; 4-Hydroxy-2-quinolinecarboxylic acid; 2-Aminophenol; 2-Aminophenoxazin-3-one; N-Acetylisatin; 2-Aminomuconate; N-Acetylindoxyl; Xanthurenic acid; (Indol-3-yl)acetamide; L-Formylkynurenine; 2,3-Dihydroxyindole; Indole-3-acetaldehyde oxime; 3-Indoleacetonitrile; 3-Hydroxy-L-kynurenine; (Indol-3-yl)glycolaldehyde; gamma-Oxalocrotonate; 2-Formylaminobenzaldehyde; Quinolinate; 2-Aminomuconate semialdehyde; 2-Amino-3-carboxymuconate semialdehyde; 5-Hydroxyindoleacetaldehyde; 5-Hydroxyindoleacetate; 3-Hydroxykynurenamine; 4,8-Dihydroxyquinoline; 5-Hydroxykynurenamine; 4,6-Dihydroxyquinoline; Cinnavalininate; 5-(3'-Carboxy-3'-oxopropenyl)-4,6-dihydroxypicolinate; Formyl-N-acetyl-5-methoxykynurenamine; 6-Hydroxymelatonin; 3-Methylindolepyruvate; 4-(2-Amino-3-hydroxyphenyl)-2,4-dioxobutanoate; 5-Hydroxyindolepyruvate; Formyl-5-hydroxykynurenamine; 5-Hydroxy-N-formylkynurenine; 5-Hydroxykynurenine; 4-(2-Amino-5-hydroxyphenyl)-2,4-dioxobutanoate; Formylanthranilate; 5-(2'-Formylethyl)-4,6-dihydroxypicolinate; 5-(2'-Carboxyethyl)-4,6-dihydroxypicolinate; 5-(3'-Carboxy-3'-oxopropyl)-4,6-dihydroxypicolinate; Indoxyl; 5-Methoxytryptamine; 5-Methoxyindoleacetate; 6-Hydroxykynurenate; 8-Methoxykynurenate; 3-Methoxyanthranilate; 5-Hydroxyindoleacetylglycine; 3-Methyldioxyindole; 2-Formaminobenzoylacetate; Glucobrassicin; N-Methylserotonin; N-Methyltryptamine; Skatole; Picolinic acid; Indolylmethylthiohydroximate; Indolylmethyl-desulfoglucosinolate; S-(Indolylmethylthiohydroximoyl)-L-cysteine; N-Hydroxyl-tryptamine; (R)-(Indol-3-yl)lactate; 2-Oxoindole-3-acetate; Didemethylasterriquinone D

Related pathways:
  Glycolysis / Gluconeogenesis; Benzoate degradation; Phenylalanine, tyrosine and tryptophan biosynthesis; Aminobenzoate degradation; Nicotinate and nicotinamide metabolism
